Organism: Triticum dicoccoides
Source: MapMan bin assignment (PLAZA 5.0)

Genes assigned to this bin (8):
LOC119278890, LOC119342993, TRIDC2AG060470, TRIDC2BG063930, TRIDC3AG044860, TRIDC3BG050800, TRIDC4AG045630, TRIDC4BG002810

MapMan bin: Cell cycle organisation > cytokinesis > endoplasmic reticulum (ER) reorganisation > ER body formation factor (NAIP)
Identifier: 13.4.5.4
Parent bin: Cell cycle organisation > cytokinesis > endoplasmic reticulum (ER) reorganisation
